A KEGG organism pathway
Organism: Aquincola tertiaricarbonis (Prokaryotes > Bacteria > Betaproteobacteria > Aquincola)
Derived from the reference map by orthology, which does not show that the pathway is active here.

Reaction sequence 1:
1. L-Serine <=> O-Acetyl-L-serine. L-Serine + Acetyl-CoA <=> O-Acetyl-L-serine + CoA (R00586, EC 2.3.1.30). Catalysed by serine O-acetyltransferase: MW290_09280, cysE (MW290_22470).
2. O-Acetyl-L-serine + Hydrogen sulfide => L-Cysteine. O-Acetyl-L-serine + Hydrogen sulfide <=> L-Cysteine + Acetate (R00897, EC 2.5.1.47). Catalysed by cysteine synthase: cysK (MW290_16155).

Reaction sequence 2 (genes listed for only part of it):
1. L-Aspartate => 4-Phospho-L-aspartate. ATP + L-Aspartate <=> ADP + 4-Phospho-L-aspartate (R00480, EC 2.7.2.4). Catalysed by aspartate kinase: MW290_19225.
2. 4-Phospho-L-aspartate => L-Aspartate 4-semialdehyde. L-Aspartate 4-semialdehyde + Orthophosphate + NADP+ <=> 4-Phospho-L-aspartate + NADPH + H+ (R02291, EC 1.2.1.11). Catalysed by aspartate-semialdehyde dehydrogenase: asd (MW290_18505).
3. L-Aspartate 4-semialdehyde <=> L-Homoserine. L-Homoserine + NAD+ <=> L-Aspartate 4-semialdehyde + NADH + H+ (R01773, EC 1.1.1.3). Catalysed by homoserine dehydrogenase: MW290_24925. Alternatively: L-Homoserine + NADP+ <=> L-Aspartate 4-semialdehyde + NADPH + H+ (R01775, EC 1.1.1.3). Catalysed by homoserine dehydrogenase: MW290_24925.
4. L-Homoserine <=> O-Succinyl-L-homoserine. Succinyl-CoA + L-Homoserine <=> CoA + O-Succinyl-L-homoserine (R01777, EC 2.3.1.46). Catalysed by homoserine O-acetyltransferase/O-succinyltransferase: MW290_12300, MW290_15625.
5. O-Succinyl-L-homoserine => L-Cystathionine. Reaction R03260. No gene is listed for this step.
6. From the product of step 3: L-Homoserine => O-Phospho-L-homoserine. Reaction R01771. No gene is listed for this step.
7. O-Phospho-L-homoserine => L-Cystathionine. Reaction R13363. No gene is listed for this step.
8. L-Cystathionine => L-Homocysteine. L-Cystathionine + H2O <=> L-Homocysteine + Ammonia + Pyruvate (R01286, EC 4.4.1.13). Catalysed by cysteine-S-conjugate beta-lyase: MW290_23665.
9. L-Homocysteine => L-Methionine. 5-Methyltetrahydrofolate + L-Homocysteine <=> Tetrahydrofolate + L-Methionine (R00946, EC 2.1.1.13). Catalysed by 5-methyltetrahydrofolate--homocysteine methyltransferase: metH (MW290_31195), MW290_31210. Alternatively: 5-Methyltetrahydropteroyltri-L-glutamate + L-Homocysteine <=> Tetrahydropteroyltri-L-glutamate + L-Methionine (R04405, EC 2.1.1.14). Catalysed by 5-methyltetrahydropteroyltriglutamate--homocysteine methyltransferase: MW290_00110.

Reaction sequence 3 (genes listed for only part of it):
1. L-Methionine => S-Adenosyl-L-methionine. Orthophosphate + Diphosphate + S-Adenosyl-L-methionine <=> ATP + L-Methionine + H2O (R00177, EC 2.5.1.6). Catalysed by S-adenosylmethionine synthetase: metK (MW290_30115).
2. S-Adenosyl-L-methionine => S-Adenosyl-L-homocysteine. S-Adenosyl-L-methionine + DNA cytosine <=> S-Adenosyl-L-homocysteine + 5-Methylcytosine in DNA (R04858, EC 2.1.1.37). Catalysed by DNA (cytosine-5)-methyltransferase 1: MW290_28080.
3. S-Adenosyl-L-homocysteine => L-Homocysteine. S-Adenosyl-L-homocysteine + H2O <=> Adenosine + L-Homocysteine (R00192, EC 3.13.2.1). Catalysed by adenosylhomocysteinase: ahcY (MW290_30145).
4. L-Serine + L-Homocysteine => L-Cystathionine. Reaction R01290. No gene is listed for this step.

Further reactions:
- S-Adenosylmethioninamine => 5'-Methylthioadenosine. S-Adenosylmethioninamine + Putrescine <=> 5'-Methylthioadenosine + Spermidine (R01920, EC 2.5.1.16). Catalysed by spermidine synthase: MW290_15735.
- 5'-Methylthioadenosine => 5-Methylthio-D-ribose. 5'-Methylthioadenosine + H2O <=> Adenine + 5-Methylthio-D-ribose (R01401, EC 3.2.2.9). Catalysed by adenosylhomocysteine nucleosidase: MW290_31100, MW290_31590.
- 5'-Methylthioadenosine => S-Methyl-5-thio-D-ribose 1-phosphate. 5'-Methylthioadenosine + Orthophosphate <=> Adenine + S-Methyl-5-thio-D-ribose 1-phosphate (R01402, EC 2.4.2.28). Catalysed by purine-nucleoside/S-methyl-5'-thioadenosine phosphorylase / adenosine deaminase: pgeF (MW290_19580).
- 4-Methylthio-2-oxobutanoic acid => L-Methionine. 4-Methylthio-2-oxobutanoic acid + L-Glutamate <=> L-Methionine + 2-Oxoglutarate (R07396, EC 2.6.1.57). Catalysed by aromatic-amino-acid transaminase: MW290_14870, MW290_22770.
- S-Adenosyl-L-homocysteine => S-Ribosyl-L-homocysteine. S-Adenosyl-L-homocysteine + H2O <=> S-Ribosyl-L-homocysteine + Adenine (R00194, EC 3.2.2.9). Catalysed by adenosylhomocysteine nucleosidase: MW290_31100, MW290_31590.
- Methanethiol => L-Methionine. O-Acetyl-L-homoserine + Methanethiol <=> L-Methionine + Acetate (R00651, EC 2.5.1.49). Catalysed by O-acetylhomoserine (thiol)-lyase: MW290_10455, MW290_28880, MW290_31385.
- L-Homocysteine => L-Methionine. S-Methyl-L-methionine + L-Homocysteine <=> 2 L-Methionine (R11063, EC 2.1.1.10). Catalysed by homocysteine S-methyltransferase: mmuM (MW290_05270).
- L-Homoserine => O-Acetyl-L-homoserine. Acetyl-CoA + L-Homoserine <=> CoA + O-Acetyl-L-homoserine (R01776, EC 2.3.1.31). Catalysed by homoserine O-acetyltransferase/O-succinyltransferase: MW290_12300, MW290_15625.
- O-Acetyl-L-homoserine => L-Homocysteine. O-Acetyl-L-homoserine + Hydrogen sulfide <=> L-Homocysteine + Acetate (R01287, EC 2.5.1.49). Catalysed by O-acetylhomoserine (thiol)-lyase: MW290_10455, MW290_28880, MW290_31385.
- O-Acetyl-L-homoserine => L-Homocysteine. O-Acetyl-L-homoserine + Thiosulfate + Thioredoxin + H+ <=> L-Homocysteine + Sulfite + Thioredoxin disulfide + Acetate (R02026). Catalysed by O-acetylhomoserine (thiol)-lyase: MW290_10455, MW290_28880, MW290_31385.
- 2-Oxobutanoate <=> (S)-2-Aminobutanoate. (S)-2-Aminobutanoate + 2-Oxoglutarate <=> 2-Oxobutanoate + L-Glutamate (R10991, EC 2.6.1.42). Catalysed by branched-chain amino acid aminotransferase: MW290_14795.
- (S)-2-Aminobutanoate => gamma-L-Glutamyl-L-2-aminobutyrate. ATP + L-Glutamate + (S)-2-Aminobutanoate <=> ADP + Orthophosphate + gamma-L-Glutamyl-L-2-aminobutyrate (R10993, EC 6.3.2.2). Catalysed by glutamate---cysteine ligase: gshA (MW290_19610), gshA (MW290_31145).
- L-Cysteine <=> Pyruvate. L-Cysteine + H2O <=> Hydrogen sulfide + Pyruvate + Ammonia (R00782, EC 4.4.1.13). Catalysed by cysteine-S-conjugate beta-lyase: MW290_23665.
- Mercaptopyruvate => Pyruvate. Mercaptopyruvate + Thioredoxin <=> Hydrogen sulfide + Pyruvate + Thioredoxin disulfide (R03105, EC 2.8.1.2). Catalysed by thiosulfate/3-mercaptopyruvate sulfurtransferase: MW290_17730.
- L-Cysteine <=> D-Cysteine (R00903, EC 5.1.1.10). Catalysed by amino-acid racemase: MW290_31055.
- L-Cystine => Thiocysteine. L-Cystine + H2O <=> Pyruvate + Ammonia + Thiocysteine (R02408, EC 4.4.1.13). Catalysed by cysteine-S-conjugate beta-lyase: MW290_23665.
- L-Serine => Dehydroalanine. L-Serine <=> Dehydroalanine + H2O (R00590, EC 4.3.1.17). Catalysed by L-serine dehydratase: MW290_02145; L-serine/L-threonine ammonia-lyase: MW290_00250.
- O-Phospho-L-serine <=> 3-Phosphonooxypyruvate. O-Phospho-L-serine + 2-Oxoglutarate <=> 3-Phosphonooxypyruvate + L-Glutamate (R04173, EC 2.6.1.52). Catalysed by phosphoserine aminotransferase: serC (MW290_21115).
- 3-Phosphonooxypyruvate <=> 3-Phospho-D-glycerate. 3-Phospho-D-glycerate + NAD+ <=> 3-Phosphonooxypyruvate + NADH + H+ (R01513, EC 1.1.1.95). Catalysed by D-3-phosphoglycerate dehydrogenase / 2-oxoglutarate reductase: MW290_07320, MW290_08385, MW290_09095, serA (MW290_14430), MW290_17605, MW290_19665.
- O-Phospho-L-serine => L-Cysteine. O-Phospho-L-serine + Hydrogen sulfide <=> L-Cysteine + Orthophosphate (R07274, EC 2.5.1.47). Catalysed by cysteine synthase: cysK.
- 1-Aminocyclopropane-1-carboxylate => 2-Oxobutanoate. 1-Aminocyclopropane-1-carboxylate + H2O <=> 2-Oxobutanoate + Ammonia (R00997, EC 3.5.99.7). Catalysed by 1-aminocyclopropane-1-carboxylate deaminase: MW290_21950.
- O-Acetyl-L-serine => S-Sulfo-L-cysteine. O-Acetyl-L-serine + Thiosulfate <=> S-Sulfo-L-cysteine + Acetate (R03132, EC 2.5.1.144). Catalysed by S-sulfo-L-cysteine synthase (O-acetyl-L-serine-dependent): cysM (MW290_17590).
- (S)-3-Sulfolactate <=> 3-Sulfopyruvate. (S)-3-Sulfolactate + NAD+ <=> 3-Sulfopyruvate + NADH + H+ (R05693, EC 1.1.1.310). Catalysed by (S)-sulfolactate dehydrogenase: MW290_18645.
- (2R)-3-Sulfolactate <=> 3-Sulfopyruvate. (2R)-3-Sulfolactate + NAD+ <=> 3-Sulfopyruvate + NADH + H+ (R07136, EC 1.1.1.37). Catalysed by malate dehydrogenase: MW290_18440.
- (2R)-3-Sulfolactate <=> 3-Sulfopyruvate. (2R)-3-Sulfolactate + NADP+ <=> 3-Sulfopyruvate + NADPH + H+ (R07137, EC 1.1.1.338). Catalysed by (2R)-3-sulfolactate dehydrogenase (NADP+): MW290_05755, MW290_18650.
- (2R)-3-Sulfolactate => HSO3- + Pyruvate. (2R)-3-Sulfolactate <=> Pyruvate + HSO3- (R07633, EC 4.4.1.24). Catalysed by (2R)-sulfolactate sulfo-lyase subunit alpha: MW290_18635; (2R)-sulfolactate sulfo-lyase subunit beta: MW290_18640.

The pathway described above: Cysteine and methionine metabolism - Aquincola tertiaricarbonis
KEGG pathway ater00270
Class: Metabolism > Amino acid metabolism

Cysteine and methionine are sulfur-containing amino acids. Cysteine is synthesized from serine through different pathways in different organism groups. In bacteria and plants, cysteine is converted from serine (via acetylserine) by transfer of hydrogen sulfide. In animals, methionine-derived homocysteine is used as sulfur source and its condensation product with serine (cystathionine) is converted to cysteine. Cysteine is metabolized to pyruvate in multiple routes. Methionine is an essential amino acid, which animals cannot synthesize. In bacteria and plants, methionine is synthesized from aspartate. S-Adenosylmethionine (SAM), synthesized from methionine and ATP, is a methyl group donor in many important transfer reactions including DNA methylation for regulation of gene expression. SAM may also be used to regenerate methionine in the methionine salvage pathway.

Modules complete in this genome:
- Cysteine biosynthesis, serine => cysteine (M00021)
